L-histidine biosynthesis in Sphaerotilus montanus

Class: Amino-acid biosynthesis. Proteins placed by automatic annotation (unreviewed entries).

Sub-pathway: L-histidine from 5-phospho-alpha-D-ribose 1-diphosphate
Step 1 of 9: ATP phosphoribosyltransferase (EC 2.4.2.17). Genes: hisG (BDD16_002966, A0A7Y9R2E5)
  1-(5-phospho-beta-D-ribosyl)-ATP + diphosphate = 5-phospho-alpha-D-ribose 1-diphosphate + ATP [RHEA:18473]
Step 2 of 9: phosphoribosyl-ATP diphosphatase (EC 3.6.1.31). Genes: hisE (BDD16_002986, A0A7Y9QYQ6)
  1-(5-phospho-beta-D-ribosyl)-ATP + H2O = 1-(5-phospho-beta-D-ribosyl)-5'-AMP + diphosphate + H(+) [RHEA:22828]
Step 3 of 9: phosphoribosyl-AMP cyclohydrolase (EC 3.5.4.19); phosphoribosyl-ATP diphosphatase (EC 3.6.1.31). Genes: hisI (BDD16_002987, A0A7Y9U7Y2)
  1-(5-phospho-beta-D-ribosyl)-5'-AMP + H2O = 1-(5-phospho-beta-D-ribosyl)-5-[(5-phospho-beta-D-ribosylamino)methylideneamino]imidazole-4-carboxamide [RHEA:20049]
  1-(5-phospho-beta-D-ribosyl)-ATP + H2O = 1-(5-phospho-beta-D-ribosyl)-5'-AMP + diphosphate + H(+) [RHEA:22828]
Step 4 of 9: 1-(5-phosphoribosyl)-5-[(5-phosphoribosylamino)methylideneamino]imidazole-4-carboxamide isomerase (EC 5.3.1.16). Genes: hisA (BDD16_002971, A0A7Y9QYP3)
  1-(5-phospho-beta-D-ribosyl)-5-[(5-phospho-beta-D-ribosylamino)methylideneamino]imidazole-4-carboxamide = 5-[(5-phospho-1-deoxy-D-ribulos-1-ylimino)methylamino]-1-(5-phospho-beta-D-ribosyl)imidazole-4-carboxamide [RHEA:15469]
Step 5 of 9: imidazole glycerol-phosphate synthase (EC 4.3.2.10). Genes: hisF (BDD16_002972, A0A7Y9U7X6)
  5-[(5-phospho-1-deoxy-D-ribulos-1-ylimino)methylamino]-1-(5-phospho-beta-D-ribosyl)imidazole-4-carboxamide + L-glutamine = D-erythro-1-(imidazol-4-yl)glycerol 3-phosphate + 5-amino-1-(5-phospho-beta-D-ribosyl)imidazole-4-carboxamide + L-glutamate + H(+) [RHEA:24793]
Step 5 of 9: imidazole glycerol-phosphate synthase (EC 4.3.2.10); glutaminase (EC 3.5.1.2). Genes: hisH (BDD16_002970, A0A7Y9R1M1)
  5-[(5-phospho-1-deoxy-D-ribulos-1-ylimino)methylamino]-1-(5-phospho-beta-D-ribosyl)imidazole-4-carboxamide + L-glutamine = D-erythro-1-(imidazol-4-yl)glycerol 3-phosphate + 5-amino-1-(5-phospho-beta-D-ribosyl)imidazole-4-carboxamide + L-glutamate + H(+) [RHEA:24793]
  L-glutamine + H2O = L-glutamate + NH4(+) [RHEA:15889]
Step 6 of 9: imidazoleglycerol-phosphate dehydratase (EC 4.2.1.19). Genes: hisB (BDD16_002969, A0A7Y9R1V7)
  D-erythro-1-(imidazol-4-yl)glycerol 3-phosphate = 3-(imidazol-4-yl)-2-oxopropyl phosphate + H2O [RHEA:11040]
Step 7 of 9: histidinol-phosphate transaminase (EC 2.6.1.9). Genes: hisC (BDD16_002968, A0A7Y9QYS8)
  L-histidinol phosphate + 2-oxoglutarate = 3-(imidazol-4-yl)-2-oxopropyl phosphate + L-glutamate [RHEA:23744]
Step 9 of 9: histidinol dehydrogenase (EC 1.1.1.23). Genes: hisD (BDD16_002967, A0A7Y9QYR9)
  L-histidinol + 2 NAD(+) + H2O = L-histidine + 2 NADH + 3 H(+) [RHEA:20641]

Not placed at a step:
Other members. Genes: hisZ (BDD16_003398, A0A7Y9R3J2)
